Aromatic amino acid biosynthesis in Chitinophaga agri H33E-04

Genome GCF_010093065.1 (Bacteroidota); 17 of 23 orthologous groups present.

- AroGA, 3-deoxy-D-arabino-heptulosonate 7-phosphate (DAHP) synthase (COG2876; EC 2.5.1.54): GWR21_RS25135 (WP_162334434.1, 363 aa)
- AroB, 3-dehydroquinate synthetase (COG0337; EC 4.2.3.4): GWR21_RS15685 (WP_162332663.1, 387 aa), GWR21_RS25140 (WP_162334436.1, 341 aa)
- AroQ, 3-dehydroquinate dehydratase (COG0757; EC 4.2.1.10): GWR21_RS27005 (WP_162334821.1, 137 aa)
- AroE, Shikimate 5-dehydrogenase (COG0169; EC 1.1.1.25): GWR21_RS23785 (WP_162334130.1, 244 aa)
- AroK, Shikimate kinase (COG0703; EC 2.7.1.71): GWR21_RS11100 (WP_162331814.1, 170 aa)
- AroA, 5-enolpyruvylshikimate-3-phosphate synthase (COG0128; EC 2.5.1.19): GWR21_RS25145 (WP_162334438.1, 426 aa)
- AroC, Chorismate synthase (COG0082; EC 4.2.3.5): GWR21_RS25150 (WP_162334440.1, 331 aa)
- PheA, Chorismate mutase (COG1605; EC 5.4.99.5): GWR21_RS25135 (WP_162334434.1, 363 aa)
- PheA2, Prephenate dehydratase (COG0077; EC 4.2.1.51): GWR21_RS25120 (WP_162334428.1, 274 aa)
- TyrA, Prephenate dehydrogenase (COG0287; EC 1.3.1.12): GWR21_RS25130 (WP_162334432.1, 281 aa)
- TrpE, Anthranilate/para-aminobenzoate synthases component I (COG0147): GWR21_RS14505 (WP_162332442.1, 412 aa), GWR21_RS24540 (WP_162334264.1, 469 aa)
- PabA, Anthranilate/para-aminobenzoate synthase component II (glutamine amidotransferase) (COG0512): GWR21_RS24545 (WP_162334265.1, 189 aa)
- TrpD, Anthranilate phosphoribosyltransferase glycosyltransferase domain (COG0547; EC 2.4.2.18): GWR21_RS24550 (WP_162334266.1, 331 aa)
- TrpF, Phosphoribosylanthranilate isomerase (COG0135; EC 5.3.1.24): GWR21_RS24560 (WP_162334268.1, 211 aa)
- TrpC, Indole-3-glycerol phosphate synthase (COG0134; EC 4.1.1.48): GWR21_RS24555 (WP_162334267.1, 266 aa)
- TrpA, Tryptophan synthase alpha chain (COG0159; EC 4.2.1.20): GWR21_RS24570 (WP_162334270.1, 258 aa)
- TrpB, Tryptophan synthase beta chain (COG0133; EC 4.2.1.20): GWR21_RS24565 (WP_162334269.1, 408 aa)
Not found in this genome: AroG1 (COG0722), AroG2 (COG3200), AroD (COG0710), AroK2 (COG1685), AroH (COG4401), TrpB2 (COG1350)
